A KEGG organism pathway
Organism: Oryza glaberrima (African rice) (Eukaryotes > Plants > Monocots > Grass family)
Derived from the reference map by orthology, which does not show that the pathway is active here.

## Genes
- 127766609: guanine nucleotide-binding protein subunit beta [K04536]
- 127776875: solute carrier family 40 member 1 [K14685]
- 127757273: heptahelical transmembrane protein 4-like [K07297]
- 127764428: heptahelical transmembrane protein ADIPOR2 [K07297]
- 127767118: heptahelical transmembrane protein ADIPOR3 [K07297]
- 127768090: heptahelical transmembrane protein 4-like [K07297]
- 127775483: heptahelical transmembrane protein ADIPOR2-like [K07297]
- 127778067: heptahelical transmembrane protein ADIPOR1 [K07297]

Name of this pathway: Hormone signaling - Oryza glaberrima (African rice)
KEGG pathway ogl04081
Class: Environmental Information Processing > Signaling molecules and interaction
